Galactose metabolism in Neobacillus thermocopriae

Class: Carbohydrate metabolism. Proteins placed by automatic annotation (unreviewed entries).

Member: galactokinase (EC 2.7.1.6). Genes: galK (G4Z05_02875, A0A6B3TNX9)
  alpha-D-galactose + ATP = alpha-D-galactose 1-phosphate + ADP + H(+) [RHEA:13553]
Member: UDP-glucose--hexose-1-phosphate uridylyltransferase (EC 2.7.7.12). Genes: galT (G4Z05_02885, A0A6B3TLS0)
  alpha-D-galactose 1-phosphate + UDP-alpha-D-glucose = alpha-D-glucose 1-phosphate + UDP-alpha-D-galactose [RHEA:13989]
Member: UDP-glucose 4-epimerase (EC 5.1.3.2). Genes: galE (G4Z05_02880, A0A6B3TML7)
  UDP-alpha-D-glucose = UDP-alpha-D-galactose [RHEA:22168]
